DNA replication - Pistricoccus aurantiacus
KEGG pathway paur03030
Organism: Pistricoccus aurantiacus (Prokaryotes > Bacteria > other Gammaproteobacteria > Pistricoccus)
Genes are placed on KEGG's reference pathway by orthology. The organism may not use every step.
Class: Genetic Information Processing > Replication and repair

A complex network of interacting proteins and enzymes is required for DNA replication. Generally, DNA replication follows a multistep enzymatic pathway. At the DNA replication fork, a DNA helicase (DnaB or MCM complex) precedes the DNA synthetic machinery and unwinds the duplex parental DNA in cooperation with the SSB or RPA. On the leading strand, replication occurs continuously in a 5 to 3 direction, whereas on the lagging strand, DNA replication occurs discontinuously by synthesis and joining of short Okazaki fragments. In prokaryotes, the leading strand replication apparatus consists of a DNA polymerase (pol III core), a sliding clamp (beta), and a clamp loader (gamma delta complex). The DNA primase (DnaG) is needed to form RNA primers. Normally, during replication of the lagging-strand DNA template, an RNA primer is removed either by an RNase H or by the 5 to 3 exonuclease activity of DNA pol I, and the DNA ligase joins the Okazaki fragments. In eukaryotes, three DNA polymerases (alpha, delta, and epsilon) have been identified. DNA primase forms a permanent complex with DNA polymerase alpha. PCNA and RFC function as a clamp and a clamp loader. FEN 1 and RNase H1 remove the RNA from the Okazaki fragments and DNA ligase I joins the DNA.

Genes
  FGL86_08100: 3'-5' exonuclease [K02342; EC 2.7.7.7]
  FGL86_10825: 3'-5' exonuclease [K02342; EC 2.7.7.7]
  FGL86_12230: 3'-5' exonuclease [K02342; EC 2.7.7.7]
  dnaQ (FGL86_13730): DNA polymerase III subunit epsilon [K02342; EC 2.7.7.7]
  dnaE (FGL86_06710): DNA polymerase III subunit alpha [K02337; EC 2.7.7.7]
  FGL86_10850: DNA polymerase III subunit gamma/tau [K02343; EC 2.7.7.7]
  FGL86_14390: DNA polymerase III subunit delta' [K02341; EC 2.7.7.7]
  FGL86_15640: DNA polymerase III subunit delta [K02340; EC 2.7.7.7]
  FGL86_01260: DNA polymerase III subunit chi [K02339; EC 2.7.7.7]
  dnaN (FGL86_04275): DNA polymerase III subunit beta [K02338; EC 2.7.7.7]
  dnaB (FGL86_05620): replicative DNA helicase [K02314; EC 5.6.2.3]
  FGL86_08270: replicative DNA helicase [K02314; EC 5.6.2.3]
  FGL86_08530: DNA primase [K02316; EC 2.7.7.101]
  ssb (FGL86_02320): single-stranded DNA-binding protein [K03111]
  FGL86_05690: single-stranded DNA-binding protein [K03111]
  rnhA (FGL86_13735): ribonuclease HI [K03469; EC 3.1.26.4]
  rnhB (FGL86_06705): ribonuclease HII [K03470; EC 3.1.26.4]
  polA (FGL86_07185): DNA polymerase I [K02335; EC 2.7.7.7]
  ligA (FGL86_01755): NAD-dependent DNA ligase LigA [K01972; EC 6.5.1.2]
  ligB (FGL86_11795): NAD-dependent DNA ligase LigB [K01972; EC 6.5.1.2]
